One subsystem of EMBL GEMs Parageobacillus toebii NBRC 107807, a genome-scale metabolic model of Parageobacillus toebii NBRC 107807: 13 reactions and 13 genes.
The model file names no subsystems; reactions are grouped by the subsystem or pathway that their identifiers have in BiGG, VMH, KEGG or MetaCyc, so a group may be only a fragment of its pathway.

1. Cytochrome oxidase bd (plastocianine-8  2 protons) (periplasm)
   0.5 O2 + Plastoquinol -> H2O + Plastoquinone  (periplasm)

2. Glycerol-3-phosphate dehydrogenase (ubiquinone-8)
   Glycerol 3-phosphate + Ubiquinone-8 -> Dihydroxyacetone phosphate + Ubiquinol-8  (cytosol)
   Genes: WP_062752679.1

3. Glycerol-3-phosphate dehydrogenase (menaquinone-8)
   Glycerol 3-phosphate + Menaquinone 8 -> Dihydroxyacetone phosphate + Menaquinol 8  (cytosol)
   Genes: WP_062752679.1

4. L-Lactate dehydrogenase (ubiquinone), EC 1.1.2.3
   L-Lactate + Ubiquinone-8 -> Pyruvate + Ubiquinol-8  (cytosol)
   Genes: JTI59_RS00510 [WP_062679354_1] and WP_062754895.1 and JTI59_RS00505 [WP_062754897_1]

5. L-Lactate dehydrogenase (menaquinone), EC 1.1.2.3
   L-Lactate + Menaquinone 8 -> Menaquinol 8 + Pyruvate  (cytosol)
   Genes: JTI59_RS00510 [WP_062679354_1] and WP_062754895.1 and JTI59_RS00505 [WP_062754897_1]

6. NADH dehydrogenase (menaquinone-8 & 0 protons)
   H+ + Menaquinone 8 + NADH -> Menaquinol 8 + NAD+  (cytosol)
   Genes: wrbA [WP_062756327_1]

7. NADPH Quinone Reductase (Ubiquinone-8)
   H+ + NADPH + Ubiquinone-8 -> NADP+ + Ubiquinol-8  (cytosol)
   Genes: JTI59_RS14945 [WP_062753562_1]

8. NADPH Quinone Reductase (Menaquinone-8)
   H+ + Menaquinone 8 + NADPH -> Menaquinol 8 + NADP+  (cytosol)
   Genes: wrbA [WP_062756327_1]

9. NAD transhydrogenase, EC 1.6.1.3
   NAD+ + NADPH -> NADH + NADP+  (cytosol)
   Genes: WP_062755032.1

10. Thioredoxin reductase (NADPH), EC 1.8.1.9
   H+ + NADPH + Oxidized thioredoxin -> NADP+ + Reduced thioredoxin  (cytosol)
   Genes: WP_062753718.1 or ahpF [WP_062754835_1] or trxB [WP_062755699_1] or WP_062755779.1 or WP_062755834.1 or WP_062755963.1

11. Dimethyl sulfoxide reductase (Demethylmenaquinol 8)
   2-Demethylmenaquinol 8 [cytosol] + Dimethyl sulfoxide [extracellular space] -> 2-Demethylmenaquinone 8 [cytosol] + Dimethyl sulfide [extracellular space] + H2O [extracellular space]

12. Glycerol-3-phosphate dehydrogenase (demethylmenaquinone-8), EC 1.1.99.5
   2-Demethylmenaquinone 8 + Glycerol 3-phosphate -> 2-Demethylmenaquinol 8 + Dihydroxyacetone phosphate  (cytosol)
   Genes: WP_062752679.1

13. Thiosulfate Dehydrogenase Demethylmenaquinol 8  periplasm
   2-Demethylmenaquinol 8 [cytosol] + 2 H+ [periplasm] + Thiosulfate [periplasm] -> 2-Demethylmenaquinone 8 [cytosol] + 2 H+ [cytosol] + Hydrogen sulfide [periplasm] + Sulfite [periplasm]

Genes: WP_062752679.1, JTI59_RS00510, WP_062754895.1, JTI59_RS00505, wrbA, JTI59_RS14945, WP_062755032.1, WP_062753718.1, ahpF, trxB, WP_062755779.1, WP_062755834.1, WP_062755963.1

Subsystem: Oxidative Phosphorylation